LGI3
Organism: Canis lupus familiaris

Receptors in cell-cell communication lists:
1. ADAM22: listed by ConnectomeDB2025; inferred from the human pair; PMID 20220021
2. ADAM23: listed by ConnectomeDB2025; inferred from the human pair; PMID 20220021, 22405860, 38194969